Organism: Hylemonella gracilis ATCC 19624. Proteins placed by automatic annotation (unreviewed entries).

Member: apolipoprotein N-acyltransferase (EC 2.3.1.269). Genes: lnt (HGR_06546, F3KS80)
  N-terminal S-1,2-diacyl-sn-glyceryl-L-cysteinyl-[lipoprotein] + a glycerophospholipid = N-acyl-S-1,2-diacyl-sn-glyceryl-L-cysteinyl-[lipoprotein] + a 2-acyl-sn-glycero-3-phospholipid + H(+) [RHEA:48228]

Pathway: lipoprotein biosynthesis (N-acyl transfer) (protein modification) in Hylemonella gracilis ATCC 19624.
